A KEGG organism pathway
Organism: Streptomyces tubercidicus (Prokaryotes > Bacteria > Actinomycetota > Streptomyces)
The steps and any description are KEGG's general ones. This genome's genes are matched to them by orthology.

## Reaction sequence 1
1) Acetyl-CoA <=> Acetyl phosphate. Acetyl-CoA + Orthophosphate <=> CoA + Acetyl phosphate (R00230, EC 2.3.1.8). Catalysed by phosphate acetyltransferase: pta (STRTU_002123).
2) Acetyl phosphate <=> Acetate. ATP + Acetate <=> ADP + Acetyl phosphate (R00315, EC 2.7.2.1). Catalysed by acetate kinase: STRTU_002124.

## Reaction sequence 2 (genes listed for only part of it)
1) Acetyl-CoA => Pyruvate. 2 Reduced ferredoxin + Acetyl-CoA + CO2 + 2 H+ <=> 2 Oxidized ferredoxin + Pyruvate + CoA (R01196, EC 1.2.7.11). Catalysed by 2-oxoglutarate/2-oxoacid ferredoxin oxidoreductase subunit alpha: STRTU_003944; 2-oxoglutarate/2-oxoacid ferredoxin oxidoreductase subunit beta: STRTU_003943.
2) Pyruvate => Phosphoenolpyruvate. ATP + Pyruvate + Orthophosphate <=> AMP + Phosphoenolpyruvate + Diphosphate (R00206, EC 2.7.9.1). Catalysed by pyruvate, orthophosphate dikinase: ppdK (STRTU_004845).
3) Phosphoenolpyruvate => Oxaloacetate. Orthophosphate + Oxaloacetate <=> H2O + Phosphoenolpyruvate + CO2 (R00345, EC 4.1.1.31). Catalysed by phosphoenolpyruvate carboxylase: ppc (STRTU_004264).
Alternative to steps 2-3: Pyruvate => Oxaloacetate. ATP + Pyruvate + HCO3- <=> ADP + Orthophosphate + Oxaloacetate (R00344, EC 6.4.1.1). Catalysed by pyruvate carboxylase: STRTU_000675.
4) Oxaloacetate => (S)-Malate. (S)-Malate + NAD+ <=> Oxaloacetate + NADH + H+ (R00342, EC 1.1.1.37). Catalysed by malate dehydrogenase: STRTU_002683.
5) (S)-Malate <=> Fumarate. (S)-Malate <=> Fumarate + H2O (R01082, EC 4.2.1.2). Catalysed by fumarate hydratase, class I: STRTU_002429; fumarate hydratase, class II: STRTU_002440.
6) Fumarate <=> Succinate. Quinone + Succinate <=> Hydroquinone + Fumarate (R02164, EC 1.3.5.1). Catalysed by succinate dehydrogenase flavoprotein subunit: STRTU_002407, sdhA (STRTU_002628), STRTU_005357; succinate dehydrogenase iron-sulfur subunit: STRTU_002408, STRTU_002629, STRTU_005356; succinate dehydrogenase cytochrome b subunit: sdhC (STRTU_002626), STRTU_005358; succinate dehydrogenase membrane anchor subunit: STRTU_002627.
7) Succinate => Succinyl-CoA. ATP + Succinate + CoA <=> ADP + Orthophosphate + Succinyl-CoA (R00405, EC 6.2.1.5). Catalysed by succinyl-CoA synthetase alpha subunit: sucD (STRTU_002694); succinyl-CoA synthetase beta subunit: sucC (STRTU_002695).
8) Succinyl-CoA => 2-Oxoglutarate. 2 Reduced ferredoxin + Succinyl-CoA + CO2 + 2 H+ <=> 2 Oxidized ferredoxin + 2-Oxoglutarate + CoA (R01197, EC 1.2.7.11, 1.2.7.3). Catalysed by 2-oxoglutarate/2-oxoacid ferredoxin oxidoreductase subunit alpha: STRTU_003944; 2-oxoglutarate/2-oxoacid ferredoxin oxidoreductase subunit beta: STRTU_003943.
9) 2-Oxoglutarate => Isocitrate. Isocitrate + NADP+ <=> 2-Oxoglutarate + CO2 + NADPH + H+ (R00267, EC 1.1.1.42). Catalysed by isocitrate dehydrogenase: STRTU_006085.
10) Isocitrate => cis-Aconitate. Isocitrate <=> cis-Aconitate + H2O (R01900, EC 4.2.1.3). Catalysed by aconitate hydratase: acnA (STRTU_001565).
11) cis-Aconitate => Citrate. Citrate <=> cis-Aconitate + H2O (R01325, EC 4.2.1.3). Catalysed by aconitate hydratase: acnA.
12) Citrate => (3S)-Citryl-CoA. Reaction R01322. No gene is listed for this step.
13) (3S)-Citryl-CoA => Oxaloacetate + Acetyl-CoA. Reaction R00354. No gene is listed for this step.

## Further reactions
(S)-Methylmalonyl-CoA => (R)-Methylmalonyl-CoA. (R)-Methylmalonyl-CoA <=> (S)-Methylmalonyl-CoA (R02765, EC 5.1.99.1). Catalysed by methylmalonyl-CoA/ethylmalonyl-CoA epimerase: mce (STRTU_002152).
(R)-Methylmalonyl-CoA <=> Succinyl-CoA (R00833, EC 5.4.99.2). Catalysed by methylmalonyl-CoA mutase: STRTU_001090, scpA (STRTU_001091); methylmalonyl-CoA mutase, N-terminal domain: STRTU_002620.
L-Malyl-CoA <=> Acetyl-CoA + Glyoxylate (R00473, EC 4.1.3.24). Catalysed by malyl-CoA/(S)-citramalyl-CoA lyase: STRTU_000263.
Propanoyl-CoA => L-erythro-3-Methylmalyl-CoA. Propanoyl-CoA + Glyoxylate <=> L-erythro-3-Methylmalyl-CoA (R00934, EC 4.1.3.24). Catalysed by malyl-CoA/(S)-citramalyl-CoA lyase: STRTU_000263.
(3S)-Citramalyl-CoA <=> Acetyl-CoA + Pyruvate (R00237, EC 4.1.3.25). Catalysed by malyl-CoA/(S)-citramalyl-CoA lyase: STRTU_000263.
Acetoacetyl-CoA => Acetyl-CoA. 2 Acetyl-CoA <=> CoA + Acetoacetyl-CoA (R00238, EC 2.3.1.9). Catalysed by acetyl-CoA C-acetyltransferase: STRTU_001060, STRTU_002151, STRTU_004305, STRTU_006259.
10-Formyltetrahydrofolate => 5,10-Methenyltetrahydrofolate. 5,10-Methenyltetrahydrofolate + H2O <=> 10-Formyltetrahydrofolate + H+ (R01655, EC 3.5.4.9). Catalysed by methylenetetrahydrofolate dehydrogenase (NADP+) / methenyltetrahydrofolate cyclohydrolase: STRTU_002686, STRTU_006575.
5,10-Methenyltetrahydrofolate => 5,10-Methylenetetrahydrofolate. 5,10-Methylenetetrahydrofolate + NADP+ <=> 5,10-Methenyltetrahydrofolate + NADPH (R01220, EC 1.5.1.5). Catalysed by methylenetetrahydrofolate dehydrogenase (NADP+) / methenyltetrahydrofolate cyclohydrolase: STRTU_002686, STRTU_006575.
5,10-Methylenetetrahydrofolate => 5-Methyltetrahydrofolate. 5-Methyltetrahydrofolate + NAD+ <=> 5,10-Methylenetetrahydrofolate + NADH + H+ (R07168, EC 1.5.1.54). Catalysed by methylenetetrahydrofolate reductase (NADH): metF (STRTU_005298).
Acetate => Acetyl-CoA. ATP + Acetate + CoA <=> AMP + Diphosphate + Acetyl-CoA (R00235, EC 6.2.1.1). Catalysed by acetyl-CoA synthetase: acs (STRTU_003174).

This pathway is Carbon fixation pathways in prokaryotes - Streptomyces tubercidicus.
KEGG pathway stud00720
Class: Metabolism > Energy metabolism

## Modules complete in this genome
Phosphate acetyltransferase-acetate kinase pathway, acetyl-CoA => acetate (M00579)
